Organism: Terasakiella SH-1, genome GCF_004564135.1 (Alphaproteobacteria); 10 of 12 orthologous groups of one pathway present.

- CpaA, Flp/Tad pilus assembly peptidase CpaA/TadV (COG4960): E4K71_RS04620 (WP_167730285.1, 167 aa)
- CpaB, Flp/Tad pilus assembly protein CpaB/RcpC (COG3745): E4K71_RS04625 (WP_135077220.1, 303 aa)
- CpaC, Flp/Tad pilus assembly secretin CpaC/RcpA (COG4964): E4K71_RS04630 (WP_135077222.1, 450 aa)
- CpaE, Flp/Tad pilus assembly ATPase CpaE/TadZ, contains N-terminal REC/TadZ_N domain (COG4963): E4K71_RS04640 (WP_135077226.1, 403 aa), E4K71_RS10845 (WP_135079455.1, 213 aa)
- CpaF, Flp/Tad pilus assembly ATPase CpaF/TadA (COG4962): E4K71_RS04645 (WP_135077228.1, 471 aa)
- Flp, Flp/Tad pilus pilin protein Flp (COG3847): E4K71_RS18340 (WP_135077216.1, 81 aa)
- TadB, Flp/Tad pilus assembly platform protein TadB (COG4965): E4K71_RS04650 (WP_167730289.1, 326 aa)
- TadC, Flp/Tad pilus assembly platform protein TadC (COG2064): E4K71_RS04655 (WP_135077232.1, 321 aa)
- TadD, Flp/Tad pilus assembly pilotin TadD, contains TPR repeats (COG5010): E4K71_RS00695 (WP_135075082.1, 215 aa), E4K71_RS00805 (WP_135075149.1, 467 aa), E4K71_RS04660 (WP_135077234.1, 259 aa), E4K71_RS06370 (WP_167730332.1, 752 aa), E4K71_RS14535 (WP_135080825.1, 518 aa), E4K71_RS16470 (WP_135081429.1, 416 aa)
- TadE, Flp/Tad pilus assembly protein TadE/TadG (TadG includes C-terminal von Willebrand factor A (vWFA) domain) (COG4961): E4K71_RS04610 (WP_135077214.1, 182 aa)
Not found in this genome: RcpB (COG6008), TadF (COG6007)

Pathway or system: Flp/Tad pili.
